Formaldehyde degradation in Acuticoccus sediminis

Class: One-carbon metabolism. Proteins placed by automatic annotation (unreviewed entries).

Sub-pathway: formate from formaldehyde (glutathione route)
Step 1 of 3: S-(hydroxymethyl)glutathione synthase (EC 4.4.1.22). Genes: gfa (DLJ53_19900, A0A8B2NWB0)
  S-(hydroxymethyl)glutathione = glutathione + formaldehyde [RHEA:22488]
